Organism: Aphis craccivora. Proteins placed by automatic annotation (unreviewed entries).

Member: 2-methoxy-6-polyprenyl-1,4-benzoquinol methylase (EC 2.1.1.201). Genes: coq5 (FWK35_00009151, A0A6G0Z1X3)
  a 2-methoxy-6-(all-trans-polyprenyl)benzene-1,4-diol + S-adenosyl-L-methionine = a 5-methoxy-2-methyl-3-(all-trans-polyprenyl)benzene-1,4-diol + S-adenosyl-L-homocysteine + H(+) [RHEA:28286]
Member: 3-demethylubiquinol 3-O-methyltransferase (EC 2.1.1.64); polyprenyldihydroxybenzoate methyltransferase (EC 2.1.1.114). Genes: coq3 (FWK35_00031599, A0A6G0WTU2)
  a 3-demethylubiquinol + S-adenosyl-L-methionine = a ubiquinol + S-adenosyl-L-homocysteine + H(+) [RHEA:44380]
  a 3-demethylubiquinone + S-adenosyl-L-methionine = a ubiquinone + S-adenosyl-L-homocysteine [RHEA:81215]
  a 3,4-dihydroxy-5-(all-trans-polyprenyl)benzoate + S-adenosyl-L-methionine = a 4-hydroxy-3-methoxy-5-(all-trans-polyprenyl)benzoate + S-adenosyl-L-homocysteine + H(+) [RHEA:44452]
Member: 3-demethoxyubiquinol 3-hydroxylase (EC 1.14.99.60). Genes: coq7 (FWK35_00014570, A0A6G0YZD5)
  a 5-methoxy-2-methyl-3-(all-trans-polyprenyl)benzene-1,4-diol + AH2 + O2 = a 3-demethylubiquinol + A + H2O [RHEA:50908]
Member: 4-hydroxy-3-methoxy-5-polyprenylbenzoate decarboxylase (EC 4.1.1.130). Genes: FWK35_00016772 (A0A6G0YC58)
  a 4-hydroxy-3-methoxy-5-(all-trans-polyprenyl)benzoate + H(+) = a 2-methoxy-6-(all-trans-polyprenyl)phenol + CO2 [RHEA:81179]
Member: 2-methoxy-6-polyprenylphenol 4-hydroxylase (EC 1.14.15.46); 4-hydroxy-3-polyprenylbenzoate 5-hydroxylase (EC 1.14.15.45). Genes: coq6 (FWK35_00005489, A0A6G0ZMN8)
  a 2-methoxy-6-(all-trans-polyprenyl)phenol + 2 reduced [2Fe-2S]-[ferredoxin] + O2 + 2 H(+) = a 2-methoxy-6-(all-trans-polyprenyl)benzene-1,4-diol + 2 oxidized [2Fe-2S]-[ferredoxin] + H2O [RHEA:81183]
  a 4-hydroxy-3-(all-trans-polyprenyl)benzoate + 2 reduced [2Fe-2S]-[ferredoxin] + O2 + 2 H(+) = a 3,4-dihydroxy-5-(all-trans-polyprenyl)benzoate + 2 oxidized [2Fe-2S]-[ferredoxin] + H2O [RHEA:81195]
Other members. Genes: FWK35_00002490 (A0A6G0ZRB1)

Pathway: ubiquinone biosynthesis (cofactor biosynthesis) in Aphis craccivora.
